Pathway: Vitamin B6 metabolism - Shewanella seohaensis
KEGG pathway sseh00750
Organism: Shewanella seohaensis (Prokaryotes > Bacteria > other Gammaproteobacteria > Shewanella)
Projected from a reference pathway through KEGG orthologs, so not all of it need apply to this organism.
Class: Metabolism > Metabolism of cofactors and vitamins

Pyridoxal phosphate biosynthesis, erythrose-4P => pyridoxal-P (module M00124, complete in this genome):
1) D-Erythrose 4-phosphate <=> 4-Phospho-D-erythronate. D-Erythrose 4-phosphate + NAD+ + H2O <=> 4-Phospho-D-erythronate + NADH + H+ (R01825, EC 1.2.1.72). Catalysed by D-erythrose 4-phosphate dehydrogenase: epd (N7V09_06470).
2) 4-Phospho-D-erythronate <=> 2-Oxo-3-hydroxy-4-phosphobutanoate. 4-Phospho-D-erythronate + NAD+ <=> 2-Oxo-3-hydroxy-4-phosphobutanoate + NADH + H+ (R04210, EC 1.1.1.290). Catalysed by erythronate-4-phosphate dehydrogenase: N7V09_15965.
3) 2-Oxo-3-hydroxy-4-phosphobutanoate <=> O-Phospho-4-hydroxy-L-threonine. O-Phospho-4-hydroxy-L-threonine + 2-Oxoglutarate <=> 2-Oxo-3-hydroxy-4-phosphobutanoate + L-Glutamate (R05085, EC 2.6.1.52). Catalysed by phosphoserine aminotransferase: serC (N7V09_13440).
4) O-Phospho-4-hydroxy-L-threonine => 2-Amino-3-oxo-4-phosphonooxybutyrate. O-Phospho-4-hydroxy-L-threonine + NAD+ <=> 2-Amino-3-oxo-4-phosphonooxybutyrate + NADH + H+ (R05681, EC 1.1.1.262). Catalysed by 4-hydroxythreonine-4-phosphate dehydrogenase: pdxA (N7V09_07190).
5) 2-Amino-3-oxo-4-phosphonooxybutyrate => 3-Amino-2-oxopropyl phosphate. 2-Amino-3-oxo-4-phosphonooxybutyrate <=> 3-Amino-2-oxopropyl phosphate + CO2 (R07406, EC 1.1.1.262). Catalysed by 4-hydroxythreonine-4-phosphate dehydrogenase: pdxA.
6) 3-Amino-2-oxopropyl phosphate => Pyridoxine phosphate. 3-Amino-2-oxopropyl phosphate + 1-Deoxy-D-xylulose 5-phosphate <=> Pyridoxine phosphate + Orthophosphate + 2 H2O (R05838, EC 2.6.99.2). Catalysed by pyridoxine 5-phosphate synthase: pdxJ (N7V09_08160).
7) Pyridoxine phosphate => Pyridoxal phosphate. Pyridoxine phosphate + Oxygen <=> Hydrogen peroxide + Pyridoxal phosphate (R00278, EC 1.4.3.5). Catalysed by pyridoxamine 5'-phosphate oxidase: pdxH (N7V09_15165).

Further reactions:
O-Phospho-4-hydroxy-L-threonine => 4-Hydroxy-L-threonine. O-Phospho-4-hydroxy-L-threonine + H2O <=> 4-Hydroxy-L-threonine + Orthophosphate (R05086, EC 4.2.3.1). Catalysed by threonine synthase: thrC (N7V09_17505).
Pyridoxal => Pyridoxal phosphate. ATP + Pyridoxal <=> ADP + Pyridoxal phosphate (R00174, EC 2.7.1.35). Catalysed by pyridoxine kinase: pdxY (N7V09_13725).
Pyridoxine <=> Pyridoxal. Pyridoxine + Oxygen <=> Pyridoxal + Hydrogen peroxide (R01711, EC 1.4.3.5). Catalysed by pyridoxamine 5'-phosphate oxidase: pdxH.
Pyridoxine => Pyridoxine phosphate. ATP + Pyridoxine <=> ADP + Pyridoxine phosphate (R01909, EC 2.7.1.35). Catalysed by pyridoxine kinase: pdxY.
Pyridoxamine phosphate => Pyridoxal phosphate. Pyridoxamine phosphate + H2O + Oxygen <=> Pyridoxal phosphate + Ammonia + Hydrogen peroxide (R00277, EC 1.4.3.5). Catalysed by pyridoxamine 5'-phosphate oxidase: pdxH.
Pyridoxamine <=> Pyridoxal. Pyridoxamine + H2O + Oxygen <=> Pyridoxal + Ammonia + Hydrogen peroxide (R01710, EC 1.4.3.5). Catalysed by pyridoxamine 5'-phosphate oxidase: pdxH.
Pyridoxamine => Pyridoxamine phosphate. ATP + Pyridoxamine <=> ADP + Pyridoxamine phosphate (R02493, EC 2.7.1.35). Catalysed by pyridoxine kinase: pdxY.

Modules complete in this genome:
Pyridoxal phosphate biosynthesis, erythrose-4P => pyridoxal-P (M00124)
